MapMan bin: Vesicle trafficking > endocytic trafficking > ubiquitylated cargo adaptation > cargo deubiquitination
Species: Arabidopsis thaliana
Database: MapMan bin assignment (MapMan store resource 532)
Identifier: 22.3.2.2
Parent bin: Vesicle trafficking > endocytic trafficking > ubiquitylated cargo adaptation
Child terms with annotated genes: Vesicle trafficking > endocytic trafficking > ubiquitylated cargo adaptation > cargo deubiquitination > deubiquitinase (AMSH) (3); Vesicle trafficking > endocytic trafficking > ubiquitylated cargo adaptation > cargo deubiquitination > deubiquitinase recruiting protein (BRO1) (1)

Vesicle trafficking > endocytic trafficking > ubiquitylated cargo adaptation > cargo deubiquitination > deubiquitinase (AMSH) (3):
- AMSH2 (associated molecule with the SH3 domain of STAM 2)
- AMSH3 (associated molecule with the SH3 domain of STAM 3)
- AMSH1 (associated molecule with the SH3 domain of STAM 1)

Vesicle trafficking > endocytic trafficking > ubiquitylated cargo adaptation > cargo deubiquitination > deubiquitinase recruiting protein (BRO1) (1):
- AT1G15130 (Endosomal targeting BRO1-like domain-containing protein)
